S-adenosyl-L-methionine biosynthesis in Phalacrocorax carbo

Class: Amino-acid biosynthesis. Proteins placed by automatic annotation (unreviewed entries).

Sub-pathway: S-adenosyl-L-methionine from L-methionine
Step 1 of 1: methionine adenosyltransferase (EC 2.5.1.6). Genes: N336_03012 (A0A093QNS4), N336_08088 (A0A093QSE4)
  L-methionine + ATP + H2O = S-adenosyl-L-methionine + phosphate + diphosphate [RHEA:21080]

Not placed at a step:
Other members. Genes: N336_08443 (A0A093R819)
